A KEGG organism pathway
Organism: Pseudoalteromonas maricaloris DSM 15914 (Prokaryotes > Bacteria > other Gammaproteobacteria > Pseudoalteromonas)
Derived from the reference map by orthology, which does not show that the pathway is active here.

## Reaction sequence 1
1. UDP-N-acetyl-alpha-D-glucosamine => UDP-N-acetyl-2-amino-2-deoxy-D-glucuronate. UDP-N-acetyl-alpha-D-glucosamine + 2 NAD+ + H2O <=> UDP-N-acetyl-2-amino-2-deoxy-D-glucuronate + 2 NADH + 2 H+ (R00421, EC 1.1.1.136). Catalysed by UDP-N-acetyl-D-glucosamine/UDP-N-acetyl-D-galactosamine dehydrogenase: tviB (R5H13_02705).
2. UDP-N-acetyl-2-amino-2-deoxy-D-glucuronate => UDP-2-acetamido-2-deoxy-alpha-D-ribo-hex-3-uluronate. UDP-N-acetyl-2-amino-2-deoxy-D-glucuronate + NAD+ <=> UDP-2-acetamido-2-deoxy-alpha-D-ribo-hex-3-uluronate + NADH + H+ (R10140, EC 1.1.1.335). Catalysed by UDP-N-acetyl-2-amino-2-deoxyglucuronate dehydrogenase: R5H13_02710.
3. UDP-2-acetamido-2-deoxy-alpha-D-ribo-hex-3-uluronate => UDP-2-acetamido-3-amino-2,3-dideoxy-alpha-D-glucuronate. UDP-2-acetamido-2-deoxy-alpha-D-ribo-hex-3-uluronate + L-Glutamate <=> UDP-2-acetamido-3-amino-2,3-dideoxy-alpha-D-glucuronate + 2-Oxoglutarate (R10141, EC 2.6.1.98). Catalysed by UDP-2-acetamido-2-deoxy-ribo-hexuluronate aminotransferase: R5H13_02720.
4. UDP-2-acetamido-3-amino-2,3-dideoxy-alpha-D-glucuronate => UDP-2,3-diacetamido-2,3-dideoxy-alpha-D-glucuronate. Acetyl-CoA + UDP-2-acetamido-3-amino-2,3-dideoxy-alpha-D-glucuronate <=> CoA + UDP-2,3-diacetamido-2,3-dideoxy-alpha-D-glucuronate (R10100, EC 2.3.1.201). Catalysed by UDP-2-acetamido-3-amino-2,3-dideoxy-glucuronate N-acetyltransferase: R5H13_02715.
5. UDP-2,3-diacetamido-2,3-dideoxy-alpha-D-glucuronate <=> UDP-2,3-diacetamido-2,3-dideoxy-alpha-D-mannuronate (R09600, EC 5.1.3.23). Catalysed by UDP-GlcNAc3NAcA epimerase: wecB (R5H13_02690).

## Further reactions
* UDP-N-acetyl-alpha-D-glucosamine => UDP-2-acetamido-2,6-dideoxy-beta-L-arabino-hexos-4-ulose. UDP-N-acetyl-alpha-D-glucosamine <=> UDP-2-acetamido-2,6-dideoxy-beta-L-arabino-hexos-4-ulose + H2O (R09697, EC 4.2.1.115). Catalysed by UDP-N-acetylglucosamine 4,6-dehydratase: pseB (R5H13_06460).
* UDP-N-acetyl-alpha-D-glucosamine => UDP-2-acetamido-4-dehydro-2,6-dideoxyglucose. UDP-N-acetyl-alpha-D-glucosamine <=> UDP-2-acetamido-4-dehydro-2,6-dideoxyglucose + H2O (R10266, EC 4.2.1.135). Catalysed by UDP-N-acetylglucosamine 4,6-dehydratase: R5H13_02830; UDP-N-acetylglucosamine 4,6-dehydratase: R5H13_02760.
* 5-N-Acetyl-7-N-(D-alanyl)-legionaminic acid => CMP-5-N-acetyl-7-N-(D-alanyl)-legionaminic acid. 5-N-Acetyl-7-N-(D-alanyl)-legionaminic acid + CTP <=> CMP-5-N-acetyl-7-N-(D-alanyl)-legionaminic acid + Diphosphate (R12562, EC 2.7.7.-). Catalysed by 5-N-acetyl-7-N-(D-alanyl)-legionaminic acid cytidylyltransferase: R5H13_02790.
* UDP-glucose => UDP-glucuronate. UDP-glucose + H2O + 2 NAD+ <=> UDP-glucuronate + 2 NADH + 2 H+ (R00286, EC 1.1.1.22). Catalysed by UDPglucose 6-dehydrogenase: R5H13_02735.
* 2,4-Bis(acetamido)-2,4,6-trideoxy-beta-L-altropyranose => Pseudaminic acid. 2,4-Bis(acetamido)-2,4,6-trideoxy-beta-L-altropyranose + Phosphoenolpyruvate + H2O <=> Pseudaminic acid + Orthophosphate (R09841, EC 2.5.1.97). Catalysed by pseudaminic acid synthase: pseI (R5H13_06420).
* UDP-N-acetyl-D-galactosamine => UDP-N-acetyl-D-galactosaminuronic acid. UDP-N-acetyl-D-galactosamine + 2 NAD+ + H2O <=> UDP-N-acetyl-D-galactosaminuronic acid + 2 NADH + 2 H+ (R06894, EC 1.1.1.-). Catalysed by UDP-N-acetyl-D-glucosamine/UDP-N-acetyl-D-galactosamine dehydrogenase: tviB.
* D-Glucose 1-phosphate <=> UDP-glucose. UTP + D-Glucose 1-phosphate <=> Diphosphate + UDP-glucose (R00289, EC 2.7.7.9). Catalysed by UTP--glucose-1-phosphate uridylyltransferase: galU (R5H13_02870), galU (R5H13_06220).
* N-Acetyl-alpha-D-glucosamine 1-phosphate => UDP-N-acetyl-alpha-D-glucosamine. UTP + N-Acetyl-alpha-D-glucosamine 1-phosphate <=> Diphosphate + UDP-N-acetyl-alpha-D-glucosamine (R00416, EC 2.7.7.23). Catalysed by bifunctional UDP-N-acetylglucosamine pyrophosphorylase / glucosamine-1-phosphate N-acetyltransferase: glmU (R5H13_18965).

## Other genes on the map
* galE (R5H13_02375): UDP-glucose 4-epimerase GalE [K01784; EC 5.1.3.2]

The pathway described above: O-Antigen nucleotide sugar biosynthesis - Pseudoalteromonas maricaloris DSM 15914
KEGG pathway pmaz00541
Class: Metabolism > Glycan biosynthesis and metabolism

## Modules complete in this genome
* CMP-KDO biosynthesis, ribulose-5P => CMP-KDO (M00063)
* UDP-ManNAc3NAcA biosynthesis, UDP-GlcNAc => UDP-ManNAc3NAcA (M01035)
